Organism: Cylindrospermopsis raciborskii N8, genome GCF_018139025.1 (Cyanobacteriota); 3 of 11 orthologous groups of one pathway present.

- Gdh, Glucose 1-dehydrogenase (COG1063; EC 1.1.1.47): J9B92_RS01350 (WP_057176883.1, 316 aa), J9B92_RS02815 (WP_057178759.1, 348 aa), J9B92_RS16360 (WP_006278216.1, 343 aa)
- GntF, Gluconate kinase (COG1070; EC 2.7.1.12): J9B92_RS13070 (WP_057177210.1, 421 aa)
- Gad, Gluconate dehydratase (COG4948; EC 4.2.1.39): J9B92_RS12445 (WP_057177117.1, 337 aa), J9B92_RS16700 (WP_057179117.1, 350 aa)
Not found in this genome: Gld (COG2303), Gnl (COG3386), GntK (COG3265), CutA (COG1529), CutB (COG1319), CutC (COG2080), GckA (COG2379), GarK (COG1929)

Pathway or system: Non-phosphorylated Entner-Doudoroff pathway.
